NAD(+) biosynthesis in Ziziphus jujuba

Class: Cofactor biosynthesis. Proteins placed by automatic annotation (unreviewed entries).

Sub-pathway: iminoaspartate from L-aspartate (oxidase route)
Step 1 of 1: L-aspartate oxidase (EC 1.4.3.16). Genes: LOC107415443 (A0A6P3ZHU9)
  L-aspartate + O2 = iminosuccinate + H2O2 [RHEA:25876]

Sub-pathway: nicotinate D-ribonucleotide from nicotinate
Step 1 of 1: nicotinate phosphoribosyltransferase (EC 6.3.4.21). Genes: LOC107424535 (A0A6P4A861)
  5-phospho-alpha-D-ribose 1-diphosphate + nicotinate + ATP + H2O = nicotinate beta-D-ribonucleotide + ADP + phosphate + diphosphate [RHEA:36163]

Sub-pathway: deamido-NAD(+) from nicotinate D-ribonucleotide
Step 1 of 1: nicotinate-nucleotide adenylyltransferase (EC 2.7.7.18); nicotinamide-nucleotide adenylyltransferase (EC 2.7.7.1). Genes: LOC107433822 (A0A6P4AQA6)
  nicotinate beta-D-ribonucleotide + ATP + H(+) = deamido-NAD(+) + diphosphate [RHEA:22860]
  beta-nicotinamide D-ribonucleotide + ATP + H(+) = diphosphate + NAD(+) [RHEA:21360]

Sub-pathway: NAD(+) from deamido-NAD(+) (L-Gln route)
Step 1 of 1: NAD(+) synthase (glutamine-hydrolyzing) (EC 6.3.5.1). Genes: LOC107429819 (A0A6P4ALM4)
  deamido-NAD(+) + L-glutamine + ATP + H2O = L-glutamate + AMP + diphosphate + NAD(+) + H(+) [RHEA:24384]

Sub-pathway: quinolinate from iminoaspartate
Step 1 of 1: quinolinate synthase (EC 2.5.1.72). Genes: LOC107418310 (A0A6P4A9U1)
  iminosuccinate + dihydroxyacetone phosphate = quinolinate + phosphate + 2 H2O + H(+) [RHEA:25888]
